Organism: Croceicoccus marinus. Proteins placed by automatic annotation (unreviewed entries).

Sub-pathway: glycolate from 2-phosphoglycolate
Step 1 of 1: phosphoglycolate phosphatase (EC 3.1.3.18). Genes: A9D14_11065 (A0A1Z1FF56)
  2-phosphoglycolate + H2O = glycolate + phosphate [RHEA:14369]

Pathway: glycolate biosynthesis (organic acid metabolism) in Croceicoccus marinus.
